MapMan bin: Protein biosynthesis > translation elongation > eEF1 aminoacyl-tRNA binding factor activity > eEF1B eEF1A-GDP-recycling complex > component eEF1B-gamma
Species: Musa acuminata
Database: MapMan bin assignment (PLAZA 5.0)
Identifier: 17.5.1.2.2
Parent bin: Protein biosynthesis > translation elongation > eEF1 aminoacyl-tRNA binding factor activity > eEF1B eEF1A-GDP-recycling complex

Genes assigned to this bin (3):
- Ma02_g15660
- Ma09_g11090
- Ma09_g25520
